Nutrient uptake > sulfur assimilation > sulfate assimilation > ATP sulfurylase (APS)
Hordeum vulgare, MapMan bin assignment (PLAZA 5.0)

Identifier: 25.2.1.1
Parent bin: Nutrient uptake > sulfur assimilation > sulfate assimilation

Genes assigned to this bin (2):
- Horvu_MOREX_5H01G558400
- Horvu_MOREX_2H01G031100
